Arginine and proline metabolism in Hyphomicrobium facile DSM 1565
Subsystem of EMBL GEMs Hyphomicrobium facile DSM 1565, a genome-scale metabolic model of Hyphomicrobium facile DSM 1565. It holds 38 reactions and 31 genes.
The model file names no subsystems; reactions are grouped by the subsystem or pathway that their identifiers have in BiGG, VMH, KEGG or MetaCyc, so a group may be only a fragment of its pathway.

1. Acetylornithine deacetylase, EC 3.5.1.16
   N2-Acetyl-L-ornithine + H2O => Acetate + Ornithine  (cytosol)
   Genes: WP_092862547.1 or WP_092869595.1

2. Ornithine carbamoyltransferase, EC 2.1.3.3
   Carbamoyl phosphate + Ornithine <=> L-Citrulline + H+ + Phosphate  (cytosol)
   Genes: WP_092862536.1

3. Argininosuccinate synthase, EC 6.3.4.5
   L-Aspartate + ATP + L-Citrulline => AMP + N(omega)-(L-Arginino)succinate + H+ + Diphosphate  (cytosol)
   Genes: WP_092868820.1

4. Argininosuccinate lyase, EC 4.3.2.1
   N(omega)-(L-Arginino)succinate <=> L-Arginine + Fumarate  (cytosol)
   Genes: WP_092862569.1

5. Arginine succinyltransferase, EC 2.3.1.109
   L-Arginine + Succinyl-CoA => CoA + H+ + N2-Succinyl-L-arginine  (cytosol)

6. Succinylarginine dihydrolase, EC 3.5.3.23
   2 H+ + 2 H2O + N2-Succinyl-L-arginine => CO2 + 2 Ammonium + N2-Succinyl-L-ornithine  (cytosol)
   Genes: WP_092862533.1

7. Succinylornithine transaminase, EC 2.6.1.81
   2-Oxoglutarate + N2-Succinyl-L-ornithine => L-Glutamate + N2-Succinyl-L-glutamate 5-semialdehyde  (cytosol)
   Genes: WP_092862533.1

8. N-acetylglutamate synthase, EC 2.3.1.1
   Acetyl-CoA + L-Glutamate => N-Acetyl-L-glutamate + CoA + H+  (cytosol)
   Genes: WP_092868673.1

9. Acetylglutamate kinase, EC 2.7.2.8
   N-Acetyl-L-glutamate + ATP => N-Acetyl-L-glutamyl 5-phosphate + ADP  (cytosol)
   Genes: WP_092869199.1

10. N-acetyl-g-glutamyl-phosphate reductase, EC 1.2.1.38
   N-Acetyl-L-glutamate 5-semialdehyde + NADP+ + Phosphate <=> N-Acetyl-L-glutamyl 5-phosphate + H+ + NADPH  (cytosol)
   Genes: WP_092868123.1

11. Acetylornithine transaminase, EC 2.6.1.11
   N2-Acetyl-L-ornithine + 2-Oxoglutarate <=> N-Acetyl-L-glutamate 5-semialdehyde + L-Glutamate  (cytosol)
   Genes: WP_092862533.1

12. N-acetylornithine deacetylase
   N-Acetyl-L-glutamate 5-semialdehyde + H2O => Acetate + L-Glutamate 5-semialdehyde  (cytosol)
   Genes: WP_092862547.1 or WP_092869595.1

13. L-glutamate 5-semialdehyde dehydratase (spontaneous)
   L-Glutamate 5-semialdehyde => 1-Pyrroline-5-carboxylate + H+ + H2O  (cytosol)
   Genes: none (spontaneous)

14. 1-pyrroline-5-carboxylate dehydrogenase, EC 1.5.1.12
   1-Pyrroline-5-carboxylate + 2 H2O + NAD+ => L-Glutamate + H+ + NADH  (cytosol)
   Genes: WP_092864841.1

15. Glutamate 5-kinase, EC 2.7.2.11
   ATP + L-Glutamate => ADP + L-Glutamate 5-phosphate  (cytosol)
   Genes: WP_092862721.1

16. Glutamate-5-semialdehyde dehydrogenase, EC 1.2.1.41
   L-Glutamate 5-phosphate + H+ + NADPH => L-Glutamate 5-semialdehyde + NADP+ + Phosphate  (cytosol)
   Genes: WP_092862718.1

17. 2-keto-4-methylthiobutyrate transamination, EC 2.6.1.5, 2.6.1.57
   L-Glutamate + 2-keto-4-methylthiobutyrate => 2-Oxoglutarate + L-Methionine  (cytosol)

18. 4-aminobutyrate transaminase, EC 2.6.1.19
   4-Aminobutanoate + 2-Oxoglutarate => L-Glutamate + Succinic semialdehyde  (cytosol)
   Genes: WP_092862533.1 or WP_092867386.1

19. Succinate-semialdehyde dehydrogenase (NAD), EC 1.2.1.24
   H2O + NAD+ + Succinic semialdehyde => 2 H+ + NADH + Succinate  (cytosol)
   Genes: WP_092867384.1 or WP_092867808.1

20. Succinate-semialdehyde dehydrogenase (NADP), EC 1.2.1.79
   H2O + NADP+ + Succinic semialdehyde => 2 H+ + NADPH + Succinate  (cytosol)
   Genes: WP_092864112.1 or WP_092867384.1 or WP_092867808.1 or WP_092868127.1 or WP_092869305.1

21. Ornithine transaminase, EC 2.6.1.13
   2-Oxoglutarate + Ornithine => L-Glutamate + L-Glutamate 5-semialdehyde  (cytosol)
   Genes: WP_092862533.1

22. Putrescine Transaminase, EC 2.6.1.82
   2-Oxoglutarate + Putrescine => 4-Aminobutanal + L-Glutamate  (cytosol)

23. Aminobutyraldehyde dehydrogenase, EC 1.2.1.3
   4-Aminobutanal + H2O + NAD+ => 4-Aminobutanoate + 2 H+ + NADH  (cytosol)
   Genes: WP_092867823.1 or WP_092868225.1

24. Pyrroline-5-carboxylate reductase, EC 1.5.1.2
   1-Pyrroline-5-carboxylate + 2 H+ + NADPH => NADP+ + L-Proline  (cytosol)
   Genes: WP_092864436.1

25. Proline dehydrogenase, EC 1.5.99.8
   FAD + L-Proline => 1-Pyrroline-5-carboxylate + FADH2 + H+  (cytosol)
   Genes: WP_092864841.1

26. Pyrroline-5-carboxylate reductase(nadh), EC 1.5.99.8
   1-Pyrroline-5-carboxylate + 2 H+ + NADH => NAD+ + L-Proline  (cytosol)
   Genes: WP_092864436.1

27. Succinylglutamic semialdehyde dehydrogenase, EC 1.2.1.71
   H2O + NAD+ + N2-Succinyl-L-glutamate 5-semialdehyde => 2 H+ + NADH + N2-Succinyl-L-glutamate  (cytosol)

28. Succinylglutamate desuccinylase, EC 3.5.1.96
   H2O + N2-Succinyl-L-glutamate => L-Glutamate + Succinate  (cytosol)

29. Ornithine Decarboxylase, EC 4.1.1.17
   H+ + Ornithine => CO2 + Putrescine  (cytosol)
   Genes: WP_092869649.1

30. Spermidine synthase, EC 2.5.1.16
   S-Adenosylmethioninamine + Putrescine => 5-Methylthioadenosine + H+ + Spermidine  (cytosol)

31. 5  methylthioadenosine phosphorylase, EC 2.4.2.28
   5-Methylthioadenosine + Phosphate => Adenine + 5-Methylthio-5-deoxy-D-ribose 1-phosphate  (cytosol)
   Genes: WP_092864389.1

32. 5-methylthioribose-1-phosphate isomerase, EC 5.3.1.23
   5-Methylthio-5-deoxy-D-ribose 1-phosphate <=> 5-Methylthio-5-deoxy-D-ribulose 1-phosphate  (cytosol)
   Genes: WP_092864401.1

33. 5-Methylthio-5-deoxy-D-ribulose 1-phosphate dehydratase, EC 4.2.1.109
   5-Methylthio-5-deoxy-D-ribulose 1-phosphate => H2O + 2,3-diketo-5-methylthio-1-phosphopentane  (cytosol)

34. 2 3 diketo 5 methylthio 1 phosphopentane degradation reaction
   3 H2O + 2,3-diketo-5-methylthio-1-phosphopentane => Formate + 6 H+ + Phosphate + 2-keto-4-methylthiobutyrate  (cytosol)

35. Adenosylmethionine decarboxylase, EC 4.1.1.50
   S-Adenosyl-L-methionine + H+ => S-Adenosylmethioninamine + CO2  (cytosol)

36. Agmatinase, EC 3.5.3.11
   Agmatine + H2O => Putrescine + Urea  (cytosol)
   Genes: WP_092866481.1 or WP_092869237.1

37. Aminopeptidase (pro-gly)
   H2O + L-Prolinylglycine => Glycine + L-Proline  (cytosol)
   Genes: WP_092863627.1 or WP_092869523.1 or WP_092869684.1

38. Carbamoyl-phosphate synthase (glutamine-hydrolysing), EC 6.3.5.5
   2 ATP + L-Glutamine + H2O + Bicarbonate => 2 ADP + Carbamoyl phosphate + L-Glutamate + 2 H+ + Phosphate  (cytosol)
   Genes: WP_092869578.1 or WP_092869583.1 or (WP_092869578.1 and WP_092869583.1)